Vesicle trafficking > post-Golgi trafficking > clathrin coated vesicle (CCV) machinery > TPLATE cargo co-adaptor complex > component TML
Brachypodium distachyon, MapMan bin assignment (PLAZA 5.0)

Identifier: 22.3.1.7.2
Parent bin: Vesicle trafficking > post-Golgi trafficking > clathrin coated vesicle (CCV) machinery > TPLATE cargo co-adaptor complex

Genes assigned to this bin (1):
- LOC100825733 (uncharacterized LOC100825733)
